Receptor: K4D9U7
Organism: Solanum lycopersicum

Ligands in cell-cell communication lists:
1. K4C1P2: listed by PlantPhoneDB; from orthologs
2. K4C1P3: listed by PlantPhoneDB; from orthologs